Pathway: Galactose metabolism - Salimicrobium sp. PL1-032A
KEGG pathway sapl00052
Organism: Salimicrobium sp. PL1-032A (Prokaryotes > Bacteria > Bacilli > Salimicrobium)
Projected from a reference pathway through KEGG orthologs, so not all of it need apply to this organism.
Only part of this genome's gene assignments is listed here.
Class: Metabolism > Carbohydrate metabolism

[Galactose degradation, Leloir pathway, galactose => alpha-D-glucose-1P (module M00632, partly present)]
Step 1: D-Galactose => alpha-D-Galactose. Reaction R10619.
Step 2: alpha-D-Galactose => alpha-D-Galactose 1-phosphate. Reaction R01092.
Step 3: alpha-D-Galactose 1-phosphate + UDP-glucose <=> UDP-alpha-D-galactose + D-Glucose 1-phosphate. UDP-glucose + alpha-D-Galactose 1-phosphate <=> D-Glucose 1-phosphate + UDP-alpha-D-galactose (R00955, EC 2.7.7.12). Catalysed by UDPglucose--hexose-1-phosphate uridylyltransferase: galT (U0355_03715).
Step 4: UDP-alpha-D-galactose <=> UDP-glucose. UDP-glucose <=> UDP-alpha-D-galactose (R00291, EC 5.1.3.2). Catalysed by UDP-glucose 4-epimerase: galE (U0355_03710).

[Further reactions]
  D-Tagatose 6-phosphate <=> D-Tagatose 1,6-bisphosphate. D-Tagatose 6-phosphate + ATP <=> D-Tagatose 1,6-bisphosphate + ADP (R03236, EC 2.7.1.11). Catalysed by 6-phosphofructokinase 1: pfkA (U0355_05445).
  D-Tagatose 6-phosphate <=> D-Tagatose 1,6-bisphosphate. CTP + D-Tagatose 6-phosphate <=> CDP + D-Tagatose 1,6-bisphosphate (R03237, EC 2.7.1.11). Catalysed by 6-phosphofructokinase 1: pfkA.
  D-Tagatose 6-phosphate <=> D-Tagatose 1,6-bisphosphate. UTP + D-Tagatose 6-phosphate <=> UDP + D-Tagatose 1,6-bisphosphate (R03238, EC 2.7.1.11). Catalysed by 6-phosphofructokinase 1: pfkA.
  D-Tagatose 6-phosphate <=> D-Tagatose 1,6-bisphosphate. ITP + D-Tagatose 6-phosphate <=> IDP + D-Tagatose 1,6-bisphosphate (R03239, EC 2.7.1.11). Catalysed by 6-phosphofructokinase 1: pfkA.
  alpha-D-Glucose <=> alpha-D-Glucose 6-phosphate. ATP + alpha-D-Glucose <=> ADP + alpha-D-Glucose 6-phosphate (R01786, EC 2.7.1.2). Catalysed by glucokinase: U0355_03670, U0355_06450.
  D-Glucose 1-phosphate <=> UDP-glucose. UTP + D-Glucose 1-phosphate <=> Diphosphate + UDP-glucose (R00289, EC 2.7.7.9). Catalysed by UTP--glucose-1-phosphate uridylyltransferase: galU (U0355_03245), galU (U0355_03335), galU (U0355_04260).

[Modules complete in this genome]
  UDP-Gal biosynthesis, Gal => UDP-Gal (M00554)
